One subsystem of EMBL GEMs Clostridium akagii DSM 12554, a genome-scale metabolic model of Clostridium akagii DSM 12554: 3 reactions and 1 gene.
The model file names no subsystems; reactions are grouped by the subsystem or pathway that their identifiers have in BiGG, VMH, KEGG or MetaCyc, so a group may be only a fragment of its pathway.

1. FMNH2 dependent monooxygenase
   Reduced FMN + O2 + Taurine -> Aminoacetaldehyde + FMN + H+ + H2O + Sulfite  (cytosol)

2. Aminoacetaldehyde oxidation
   Aminoacetaldehyde + H2O + NAD+ -> Glycine + 2 H+ + NADH  (cytosol)
   Genes: WP_026883053.1

3. Thiosulfate Reductase, EC 2.8.1.3
   2 Reduced glutathione + Thiosulfate <-> Oxidized glutathione + Hydrogen sulfide + Sulfite  (cytosol)

Subsystem: Sulfur metabolism